Organism: Siminovitchia fortis. Proteins placed by automatic annotation (unreviewed entries).

Sub-pathway: AMP from IMP
Step 1 of 2: adenylosuccinate synthase (EC 6.3.4.4). Genes: purA (D4N35_011150, A0A443IQ96)
  IMP + L-aspartate + GTP = N(6)-(1,2-dicarboxyethyl)-AMP + GDP + phosphate + 2 H(+) [RHEA:15753]
Step 2 of 2: adenylosuccinate lyase (EC 4.3.2.2). Genes: purB (D4N35_015080, A0A443IKT0)
  (2S)-2-[5-amino-1-(5-phospho-beta-D-ribosyl)imidazole-4-carboxamido]succinate = 5-amino-1-(5-phospho-beta-D-ribosyl)imidazole-4-carboxamide + fumarate [RHEA:23920]
  N(6)-(1,2-dicarboxyethyl)-AMP = fumarate + AMP [RHEA:16853]

Pathway: AMP biosynthesis via de novo pathway (purine metabolism) in Siminovitchia fortis.
